Predicted complex PRPF4-SNU13-ZGPAT
Organism: Homo sapiens
Complex Portal accession: CPX-12627

Components:
PRPF4 (U4/U6 small nuclear ribonucleoprotein Prp4, UniProt O43172)
SNU13 (NHP2-like protein 1, UniProt P55769)
ZGPAT (Zinc finger CCCH-type with G patch domain-containing protein, UniProt Q8N5A5)

hu.MAP: huMAP3_01193.1
Evidence: machine learning method evidence used in automatic assertion (ECO:0008004)